Organism: Rhodovulum marinum. Proteins placed by automatic annotation (unreviewed entries).

Member: enoyl-[acyl-carrier-protein] reductase (NADH) (EC 1.3.1.9). Genes: EV662_11239 (A0A4R2PYX5), EV662_103170 (A0A4R2Q0Y4), EV662_105204 (A0A4V2SR38)
  a 2,3-saturated acyl-[ACP] + NAD(+) = a (2E)-enoyl-[ACP] + NADH + H(+) [RHEA:10240]
Member: beta-ketoacyl-[acyl-carrier-protein] synthase III (EC 2.3.1.180). Genes: fabH (EV662_103112, A0A4R2Q146)
  malonyl-[ACP] + acetyl-CoA + H(+) = 3-oxobutanoyl-[ACP] + CO2 + CoA [RHEA:12080]
Member: 3-hydroxyacyl-[acyl-carrier-protein] dehydratase (EC 4.2.1.59). Genes: EV662_105201 (A0A4R2PYV9)
  a (3R)-hydroxyacyl-[ACP] = a (2E)-enoyl-[ACP] + H2O [RHEA:13097]
Member: 3-oxoacyl-[acyl-carrier-protein] reductase (EC 1.1.1.100). Genes: EV662_103250 (A0A4R2Q147)
  a (3R)-hydroxyacyl-[ACP] + NADP(+) = a 3-oxoacyl-[ACP] + NADPH + H(+) [RHEA:17397]
Member: beta-ketoacyl-[acyl-carrier-protein] synthase I (EC 2.3.1.41); beta-ketoacyl-[acyl-carrier-protein] synthase II (EC 2.3.1.179). Genes: EV662_103248 (A0A4R2Q6F0)
  a fatty acyl-[ACP] + malonyl-[ACP] + H(+) = a 3-oxoacyl-[ACP] + holo-[ACP] + CO2 [RHEA:22836]
  (9Z)-hexadecenoyl-[ACP] + malonyl-[ACP] + H(+) = 3-oxo-(11Z)-octadecenoyl-[ACP] + holo-[ACP] + CO2 [RHEA:55040]
Other members. Genes: EV662_11816 (A0A4R2PWS3), acpP (EV662_103249, A0A4R2Q164)

Pathway: fatty acid biosynthesis (lipid metabolism) in Rhodovulum marinum.
